A KEGG organism pathway
Organism: Janibacter alittae (Prokaryotes > Bacteria > Actinomycetota > Janibacter)
Derived from the reference map by orthology, which does not show that the pathway is active here.
Only part of this genome's gene assignments is listed here.

## Reaction sequence 1 (genes listed for only part of it)
1) L-Aspartate => 4-Phospho-L-aspartate. ATP + L-Aspartate <=> ADP + 4-Phospho-L-aspartate (R00480, EC 2.7.2.4). Catalysed by aspartate kinase: V1351_13295.
2) 4-Phospho-L-aspartate => L-Aspartate 4-semialdehyde. Reaction R02291.
3) L-Aspartate 4-semialdehyde => L-2,4-Diaminobutanoate. L-Glutamate + L-Aspartate 4-semialdehyde <=> 2-Oxoglutarate + L-2,4-Diaminobutanoate (R06977, EC 2.6.1.76). Catalysed by diaminobutyrate-2-oxoglutarate transaminase: ectB (V1351_07990).
4) L-2,4-Diaminobutanoate => N(gamma)-Acetyldiaminobutyrate. L-2,4-Diaminobutanoate + Acetyl-CoA <=> N(gamma)-Acetyldiaminobutyrate + CoA (R06978, EC 2.3.1.178). Catalysed by L-2,4-diaminobutyric acid acetyltransferase: ectA (V1351_07995).
5) N(gamma)-Acetyldiaminobutyrate => Ectoine. N(gamma)-Acetyldiaminobutyrate <=> H2O + Ectoine (R06979, EC 4.2.1.108). Catalysed by L-ectoine synthase: V1351_07985.

## Reaction sequence 2
1) 3-Phospho-D-glycerate <=> 3-Phosphonooxypyruvate. 3-Phospho-D-glycerate + NAD+ <=> 3-Phosphonooxypyruvate + NADH + H+ (R01513, EC 1.1.1.95). Catalysed by D-3-phosphoglycerate dehydrogenase / 2-oxoglutarate reductase: serA (V1351_12125).
2) 3-Phosphonooxypyruvate <=> O-Phospho-L-serine. O-Phospho-L-serine + 2-Oxoglutarate <=> 3-Phosphonooxypyruvate + L-Glutamate (R04173, EC 2.6.1.52). Catalysed by phosphoserine aminotransferase: serC (V1351_01660).
3) O-Phospho-L-serine => L-Serine. O-Phospho-L-serine + H2O <=> L-Serine + Orthophosphate (R00582, EC 3.1.3.3). Catalysed by phosphoserine phosphatase: serB (V1351_08430).

## Reaction sequence 3
1) Glycine + Lipoylprotein <=> [Protein]-S8-aminomethyldihydrolipoyllysine + CO2 (R03425, EC 1.4.4.2). Catalysed by glycine cleavage system P protein (glycine dehydrogenase): gcvP (V1351_08045).
2) [Protein]-S8-aminomethyldihydrolipoyllysine + Tetrahydrofolate <=> Dihydrolipoylprotein + 5,10-Methylenetetrahydrofolate + Ammonia (R04125, EC 2.1.2.10). Catalysed by glycine cleavage system T protein (aminomethyltransferase): gcvT (V1351_06650).
3) Dihydrolipoylprotein => Lipoylprotein. Dihydrolipoylprotein + NAD+ <=> Lipoylprotein + NADH + H+ (R03815, EC 1.8.1.4). Catalysed by dihydrolipoyl dehydrogenase: lpdA (V1351_06640), lpdA (V1351_10475).
4) From the substrate of step 2: Glycine + Tetrahydrofolate => Ammonia + 5,10-Methylenetetrahydrofolate. Glycine + Tetrahydrofolate + NAD+ <=> 5,10-Methylenetetrahydrofolate + Ammonia + CO2 + NADH + H+ (R01221, EC 1.4.1.27). Catalysed by glycine cleavage system P protein (glycine dehydrogenase): gcvP; dihydrolipoyl dehydrogenase: lpdA; glycine cleavage system T protein (aminomethyltransferase): gcvT; glycine cleavage system H protein: gcvH (V1351_08020).

## Reaction sequence 4 (genes listed for only part of it)
1) L-Aspartate => 4-Phospho-L-aspartate. Reaction R00480 (V1351_13295), as in step 1 of reaction sequence 1.
2) 4-Phospho-L-aspartate => L-Aspartate 4-semialdehyde. Reaction R02291.
3) L-Aspartate 4-semialdehyde <=> L-Homoserine. Reaction R01773 or R01775.
4) L-Homoserine => O-Phospho-L-homoserine. ATP + L-Homoserine <=> ADP + O-Phospho-L-homoserine (R01771, EC 2.7.1.39). Catalysed by homoserine kinase: thrB (V1351_04205).
5) O-Phospho-L-homoserine => L-Threonine. O-Phospho-L-homoserine + H2O <=> L-Threonine + Orthophosphate (R01466, EC 4.2.3.1). Catalysed by threonine synthase: thrC (V1351_04200).

## Further reactions
  Glycine <=> L-Serine. 5,10-Methylenetetrahydrofolate + Glycine + H2O <=> Tetrahydrofolate + L-Serine (R00945, EC 2.1.2.1). Catalysed by glycine hydroxymethyltransferase: glyA (V1351_04260).
  Choline => Betaine aldehyde. Choline + Acceptor <=> Betaine aldehyde + Reduced acceptor (R01025, EC 1.1.99.1). Catalysed by choline dehydrogenase: betA (V1351_08115).
  Ectoine => 5-Hydroxyectoine. Ectoine + 2-Oxoglutarate + Oxygen <=> 5-Hydroxyectoine + Succinate + CO2 (R08050, EC 1.14.11.55). Catalysed by ectoine hydroxylase: thpD (V1351_07150).
  L-Threonine => L-2-Amino-3-oxobutanoic acid. L-Threonine + NAD+ <=> L-2-Amino-3-oxobutanoic acid + NADH + H+ (R01465, EC 1.1.1.103). Catalysed by threonine 3-dehydrogenase: tdh (V1351_08085).
  L-Serine => L-Tryptophan. L-Serine + Indoleglycerol phosphate <=> L-Tryptophan + D-Glyceraldehyde 3-phosphate + H2O (R02722, EC 4.2.1.20). Catalysed by tryptophan synthase alpha chain: trpA (V1351_08850); tryptophan synthase beta chain: trpB (V1351_08855).
  D-Glycerate => 2-Phospho-D-glycerate. D-Glycerate + ATP <=> 2-Phospho-D-glycerate + ADP (R08572, EC 2.7.1.165). Catalysed by glycerate 2-kinase: V1351_06230, V1351_06700.

This pathway is Glycine, serine and threonine metabolism - Janibacter alittae.
KEGG pathway jai00260
Class: Metabolism > Amino acid metabolism

## Modules complete in this genome
  Serine biosynthesis, glycerate-3P => serine (M00020)
  Ectoine biosynthesis, aspartate => ectoine (M00033)
  Glycine cleavage system (M00621)
